# Sulfur metabolism - Cyanobium gracile
KEGG pathway cgc00920
Organism: Cyanobium gracile (Prokaryotes > Bacteria > Cyanobacteriota > Cyanobium)
Projected from a reference pathway through KEGG orthologs, so not all of it need apply to this organism.
Class: Metabolism > Energy metabolism

Assimilatory sulfate reduction, sulfate => H2S (module M00176, complete in this genome):
(1) Sulfate <=> Adenylyl sulfate. ATP + Sulfate <=> Diphosphate + Adenylyl sulfate (R00529, EC 2.7.7.4). Catalysed by sulfate adenylyltransferase: Cyagr_1883.
(2) Adenylyl sulfate => 3'-Phosphoadenylyl sulfate. ATP + Adenylyl sulfate <=> ADP + 3'-Phosphoadenylyl sulfate (R00509, EC 2.7.1.25). Catalysed by adenylylsulfate kinase: Cyagr_2863.
(3) 3'-Phosphoadenylyl sulfate => Sulfite. Thioredoxin + 3'-Phosphoadenylyl sulfate <=> Thioredoxin disulfide + Sulfite + Adenosine 3',5'-bisphosphate (R02021, EC 1.8.4.8). Catalysed by phosphoadenosine phosphosulfate reductase: Cyagr_1567.
(4) Sulfite <=> Hydrogen sulfide. Hydrogen sulfide + 6 Oxidized ferredoxin + 3 H2O <=> Sulfite + 6 Reduced ferredoxin + 6 H+ (R00859, EC 1.8.7.1). Catalysed by sulfite reductase (ferredoxin): Cyagr_0500.

Cysteine biosynthesis, serine => cysteine (module M00021, complete in this genome):
(1) L-Serine => O-Acetyl-L-serine. L-Serine + Acetyl-CoA <=> O-Acetyl-L-serine + CoA (R00586, EC 2.3.1.30). Catalysed by serine O-acetyltransferase: Cyagr_1035, Cyagr_2247.
(2) O-Acetyl-L-serine + Hydrogen sulfide => L-Cysteine. O-Acetyl-L-serine + Hydrogen sulfide <=> L-Cysteine + Acetate (R00897, EC 2.5.1.47). Catalysed by cysteine synthase: Cyagr_1037, Cyagr_1045, Cyagr_2211.

Further reactions:
- Sulfate <=> Adenylyl sulfate. ADP + Sulfate <=> Orthophosphate + Adenylyl sulfate (R00530, EC 2.7.7.5). Catalysed by sulfate adenylyltransferase (ADP) / ATP adenylyltransferase: Cyagr_0558.
- 3'-Phosphoadenylyl sulfate => Adenylyl sulfate. 3'-Phosphoadenylyl sulfate + H2O <=> Adenylyl sulfate + Orthophosphate (R00508, EC 3.1.3.7). Catalysed by 3'(2'), 5'-bisphosphate nucleotidase: Cyagr_1431.
- Hydrogen sulfide => Polysulfide. n Hydrogen sulfide + n Quinone <=> Polysulfide + n Hydroquinone (R10152, EC 1.8.5.4). Catalysed by sulfide:quinone oxidoreductase: Cyagr_1062.
- Thiosulfate => Sulfite. Thiosulfate + Cyanide ion <=> Sulfite + Thiocyanate (R01931, EC 2.8.1.1). Catalysed by thiosulfate/3-mercaptopyruvate sulfurtransferase: Cyagr_1511.
- L-Homoserine => O-Succinyl-L-homoserine. Succinyl-CoA + L-Homoserine <=> CoA + O-Succinyl-L-homoserine (R01777, EC 2.3.1.46). Catalysed by homoserine O-acetyltransferase/O-succinyltransferase: Cyagr_1004, Cyagr_1076.

Other genes on the map:
- Cyagr_1071: sulfate/thiosulfate-binding protein [K23163]
- Cyagr_1072: sulfate/thiosulfate-binding protein [K23163]
- Cyagr_1066: sulfate ABC transporter, permease protein CysT [K02046]
- Cyagr_1065: sulfate ABC transporter, permease protein CysW [K02047]
- Cyagr_1067: sulfate ABC transporter, ATP-binding protein [K02045; EC 7.3.2.3]

Modules complete in this genome:
- Cysteine biosynthesis, serine => cysteine (M00021)
- Assimilatory sulfate reduction, sulfate => H2S (M00176)
